N-acetylneuraminate degradation in Arthrobacter psychrochitiniphilus

Class: Amino-sugar metabolism. Proteins placed by automatic annotation (unreviewed entries).

Sub-pathway: D-fructose 6-phosphate from N-acetylneuraminate
Step 3 of 5: N-acylglucosamine-6-phosphate 2-epimerase (EC 5.1.3.9). Genes: nanE (CVS29_03805, A0A2V3DTG0)
  an N-acyl-D-glucosamine 6-phosphate = an N-acyl-D-mannosamine 6-phosphate [RHEA:23932]
Step 5 of 5: glucosamine-6-phosphate deaminase (EC 3.5.99.6). Genes: nagB (CVS29_12440, A0A2V3DPV2)
  alpha-D-glucosamine 6-phosphate + H2O = beta-D-fructose 6-phosphate + NH4(+) [RHEA:12172]
